Fatty acid reduction for biolumincescence in Roseospira navarrensis

Class: Lipid metabolism. Proteins placed by automatic annotation (unreviewed entries).

Member: long-chain-fatty-acyl-CoA reductase (EC 1.2.1.50). Genes: GHC57_16945 (A0A7X1ZJ62)
  a long-chain fatty aldehyde + NADP(+) + CoA = a long-chain fatty acyl-CoA + NADPH + H(+) [RHEA:15437]
